MapMan bin: Lipid metabolism > fatty acid biosynthesis > citrate shuttle
Species: Oryza sativa ssp. japonica
Database: MapMan bin assignment (PLAZA 5.0)
Identifier: 5.1.1
Parent bin: Lipid metabolism > fatty acid biosynthesis
Child terms with annotated genes: Lipid metabolism > fatty acid biosynthesis > citrate shuttle > mitochondrial dicarboxylate transporter (2); Lipid metabolism > fatty acid biosynthesis > citrate shuttle > ATP-dependent citrate lyase heterodimer (4); Lipid metabolism > fatty acid biosynthesis > citrate shuttle > cytosolic NAD-dependent malate dehydrogenase (2); Lipid metabolism > fatty acid biosynthesis > citrate shuttle > cytosolic NADP-dependent malic enzyme (3); Lipid metabolism > fatty acid biosynthesis > citrate shuttle > MPC pyruvate carrier complex (5)

Lipid metabolism > fatty acid biosynthesis > citrate shuttle > mitochondrial dicarboxylate transporter (2):
LOC4338082, LOC4350398

Lipid metabolism > fatty acid biosynthesis > citrate shuttle > ATP-dependent citrate lyase heterodimer (4):
LOC4352549, LOC9272485, LOC9272295, LOC4325777

Lipid metabolism > fatty acid biosynthesis > citrate shuttle > cytosolic NAD-dependent malate dehydrogenase (2):
- LOC4336595 (malate dehydrogenase, cytoplasmic-like)
- LOC4348905 (malate dehydrogenase, cytoplasmic-like)

Lipid metabolism > fatty acid biosynthesis > citrate shuttle > cytosolic NADP-dependent malic enzyme (3):
LOC4324717, LOC4326552, LOC4326769

Lipid metabolism > fatty acid biosynthesis > citrate shuttle > MPC pyruvate carrier complex (5):
LOC4346901, LOC4343558, LOC4345333, LOC4343123, LOC4345559
